# Nutrient uptake > sulfur assimilation > sulfate assimilation > (phospho)adenosine phosphosulfate reductase (APR)

Organism: Carica papaya
Source: MapMan bin assignment (PLAZA 5.0)

Genes assigned to this bin (3):
- Cpa.g.sc12.285
- Cpa.g.sc12.288
- Cpa.g.sc152.28

Identifier: 25.2.1.3
Parent bin: Nutrient uptake > sulfur assimilation > sulfate assimilation
